Clusters of the STRING functional association network
Organism: Ovis aries

SAGA complex: SUPT20H, SUPT3H, W5PTG2_SHEEP, TAF6L, SUPT7L
SAGA complex: TRRAP, TADA2A, TADA3, TADA1, W5Q995_SHEEP
ATAC complex: SGF29, MBIP, ZZZ3, KAT14, YEATS2
mRNA 3-end processing, and Histone locus body: CSTF2, PAPOLG, DXO, SSU72, TMEM240, XRN2, PCF11, RPRD1A, WDR82, W5P9N1_SHEEP, W5P9P6_SHEEP, UBE3D, CLP1, SYMPK, W5PLR6_SHEEP, ZC3H4, DIDO1, CPSF2, CPSF7, W5PVJ2_SHEEP, W5PVU9_SHEEP, W5PW42_SHEEP, ZC3H8, ZC3H6, CPSF3, CCDC66, ICE1, WDR33, RPAP2, PAPOLA, ZNF804A, CSTF3, RBBP6, CSTF1, RPRD1B, NUDT21, CPSF4, FIP1L1, W5QCU3_SHEEP, CPSF6, RPRD2, ICE2
Processing of Intronless Pre-mRNAs, and Dephosphorylation of RNA polymerase II C-terminal domain: CSTF2, PAPOLG, SSU72, TMEM240, PCF11, WDR82, W5P9N1_SHEEP, W5P9P6_SHEEP, UBE3D, CLP1, SYMPK, ZC3H4, DIDO1, CPSF2, CPSF7, W5PVJ2_SHEEP, W5PVU9_SHEEP, W5PW42_SHEEP, ZC3H8, ZC3H6, CPSF3, ICE1, WDR33, PAPOLA, ZNF804A, CSTF3, RBBP6, CSTF1, NUDT21, CPSF4, FIP1L1, W5QCU3_SHEEP, CPSF6, ICE2
Processing of Intronless Pre-mRNAs, and Ssu72-like protein: CSTF2, PAPOLG, SSU72, PCF11, WDR82, W5P9N1_SHEEP, W5P9P6_SHEEP, UBE3D, CLP1, SYMPK, CPSF2, CPSF7, W5PVJ2_SHEEP, W5PVU9_SHEEP, W5PW42_SHEEP, ZC3H6, CPSF3, WDR33, PAPOLA, CSTF3, RBBP6, CSTF1, NUDT21, CPSF4, FIP1L1, W5QCU3_SHEEP, CPSF6
Processing of Intronless Pre-mRNAs: CSTF2, PAPOLG, PCF11, WDR82, CLP1, SYMPK, CPSF2, CPSF7, W5PVJ2_SHEEP, W5PVU9_SHEEP, W5PW42_SHEEP, ZC3H6, CPSF3, WDR33, PAPOLA, CSTF3, CSTF1, NUDT21, CPSF4, FIP1L1, W5QCU3_SHEEP, CPSF6
Processing of Intronless Pre-mRNAs: CSTF2, PAPOLG, PCF11, WDR82, CLP1, SYMPK, CPSF2, W5PVU9_SHEEP, W5PW42_SHEEP, CPSF3, WDR33, PAPOLA, CSTF3, CSTF1, CPSF4, FIP1L1, W5QCU3_SHEEP
Processing of Intronless Pre-mRNAs: CSTF2, PAPOLG, WDR82, SYMPK, CPSF2, W5PVU9_SHEEP, CPSF3, WDR33, PAPOLA, CPSF4, FIP1L1
mRNA cleavage and polyadenylation specificity factor complex: SYMPK, CPSF2, W5PVU9_SHEEP, CPSF3, WDR33, FIP1L1
Regulation of nuclear pre-mRNA domain-containing protein 1A/B, and Dephosphorylation of RNA polymerase II C-terminal domain: RPRD1A, W5PLR6_SHEEP, RPAP2, RPRD1B, RPRD2
Integrator complex: INTS3, LOC101119346, C7orf26, INTS10, INTS11, W5P6D4_SHEEP, INIP, INTS8, INTS4, INTS6, NABP2, INTS12, INTS7, W5PPQ5_SHEEP, W5PPU5_SHEEP, INTS6L, NABP1, INTS9, INTS2, INTS5, INTS14, INTS13
Integrator complex: INTS3, INTS10, INTS11, W5P6D4_SHEEP, INTS8, INTS4, INTS6, INTS12, INTS7, W5PPQ5_SHEEP, W5PPU5_SHEEP, INTS6L, INTS9, INTS2, INTS5, INTS14, INTS13
Integrator complex: INTS3, INTS10, INTS11, W5P6D4_SHEEP, INTS8, INTS4, INTS6, INTS12, INTS7, INTS9, INTS2, INTS5
Integrator complex: INTS3, INTS10, W5P6D4_SHEEP, INTS8, INTS6, INTS7
Beta-Casp domain, and Integrator complex: INTS11, INTS4, INTS9, INTS2, INTS5
Mixed, incl. Gasdermin-E, and Sperm-specific antigen 2 C-terminus: LRFN2, ADARB1, SCAF4, ITPRID2, PJVK, NWD1
Mostly uncharacterized, incl. CDH1/2, SANT-Helical linker 1, and Atrial cardiac muscle cell development: W5P0Y9_SHEEP, W5P756_SHEEP, ZNF618, PHF14, ZFP62, ZNF189, ZNF140, ZNF404, CHD2, W5PSZ7_SHEEP, FHL2, L3MBTL3, TRIM59, ZBED5
Mixed, incl. CDH1/2, SANT-Helical linker 1, and Regulation of mesenchymal cell proliferation involved in lung development: ZNF618, PHF14, ZNF404, CHD2, L3MBTL3
Mixed, incl. High mobility group box domain, and BMP signaling pathway: W5P0Y9_SHEEP, W5P756_SHEEP, ZFP62, ZNF189, ZBED5
Mixed, incl. Telomeric loop formation, and C-rich single-stranded DNA binding: RASSF4, LRRC59, RAD54L2, ZNF827, SLX4IP, PCBP3, DCLRE1B
Protein FAM81, and Sperm fibrous sheath: ERICH2, WDR38, W5Q388_SHEEP, FAM81B, FLACC1
Nuclear Receptor transcription pathway, and NR1H3 & NR1H2 regulate gene expression linked to cholesterol transport and efflux: NCOR2, CRABP1, HDAC3, NRIP1, HDAC11, NR3C1, RXRA, ESR1, NCOA2, NR0B2, PML, RARB, THRB, NR1D2, NR1H3, CRABP2, NR3C2-2, NR3C2, ABCA1, PGR, FOXA1, RXRB, NCOA3, W5PJG1_SHEEP, TRPS1, FKBP4, RXRG, GPS2, FKBP5, THRA, W5PV26_SHEEP, NR1H2, NR1H4, GATA3, RARA, KAT2B, NR5A2, PPARG, RARG, NCOR1, EP300, NCOA1, KAT2A, TLE3, HDAC7, HDAC10, TBL1XR1, ESR2
NR1H3 & NR1H2 regulate gene expression linked to cholesterol transport and efflux, and Zinc finger, nuclear hormone receptor-type: NCOR2, CRABP1, HDAC3, HDAC11, RXRA, ESR1, NCOA2, NR0B2, PML, RARB, THRB, NR1D2, NR1H3, CRABP2, ABCA1, RXRB, NCOA3, W5PJG1_SHEEP, RXRG, GPS2, THRA, W5PV26_SHEEP, NR1H2, NR1H4, RARA, KAT2B, NR5A2, PPARG, RARG, NCOR1, EP300, NCOA1, KAT2A, HDAC7, HDAC10, TBL1XR1, ESR2
Mixed, incl. NR1H3 & NR1H2 regulate gene expression linked to cholesterol transport and efflux, and Thyroid hormone receptor: NCOR2, HDAC3, HDAC11, RXRA, ESR1, NCOA2, THRB, NR1D2, NR1H3, ABCA1, RXRB, NCOA3, W5PJG1_SHEEP, GPS2, THRA, W5PV26_SHEEP, NR1H2, NR1H4, KAT2B, PPARG, NCOR1, EP300, NCOA1, KAT2A, HDAC7, HDAC10, TBL1XR1, ESR2
Mixed, incl. NR1H3 & NR1H2 regulate gene expression linked to cholesterol transport and efflux, and PCAF, N-terminal: NCOR2, HDAC3, HDAC11, ESR1, NCOA2, THRB, NCOA3, W5PJG1_SHEEP, GPS2, THRA, W5PV26_SHEEP, KAT2B, NCOR1, EP300, NCOA1, KAT2A, HDAC7, HDAC10, TBL1XR1, ESR2
Mixed, incl. Nuclear receptor coactivator, and PCAF, N-terminal: ESR1, NCOA2, THRB, NCOA3, THRA, KAT2B, EP300, NCOA1, KAT2A, ESR2
PCAF, N-terminal, and Courtship behavior: THRB, THRA, KAT2B, EP300, KAT2A
Nuclear receptor coactivator, and Nuclear estrogen receptor activity: ESR1, NCOA2, NCOA3, NCOA1, ESR2
NR1H3 & NR1H2 regulate gene expression linked to cholesterol transport and efflux: NCOR2, HDAC3, W5PJG1_SHEEP, GPS2, NCOR1, TBL1XR1
NR1H2 & NR1H3 regulate gene expression to control bile acid homeostasis, and Peroxisome proliferator-activated receptor: RXRA, NR1H3, ABCA1, RXRB, NR1H2, PPARG
Retinoic acid receptor, DNA-binding domain, and Nuclear/hormone receptor activator site AF-1: CRABP1, RARB, CRABP2, RXRG, RARG
Mixed, incl. Steroid-binding, and FK506 binding: NRIP1, NR3C1, NR3C2-2, NR3C2, PGR, FOXA1, TRPS1, FKBP4, FKBP5, GATA3, TLE3
FK506 binding, and Steroid-binding: NR3C1, NR3C2-2, PGR, FKBP4, FKBP5
Mixed, incl. Fork-head N-terminal, and Mast cell differentiation: NRIP1, FOXA1, TRPS1, GATA3, TLE3
Circadian rhythm, and PAS fold: W5NR08_SHEEP, CLOCK, CIPC, CRY2, EGLN1, NFIL3, NPAS4, EPAS1, W5P7U9_SHEEP, EGLN3, EGLN2, ARNTL, BHLHE40, PER3, HIF3A, SIM1, DBP, RORB, NR1D1, NPAS2, W5Q164_SHEEP, ARNT2, BTRC, LINC01862, CSNK1D, W5Q683_SHEEP, CRY1, PER2, PER1, ARNTL2, BHLHE41, RORA, ARNT, HIF1A
Circadian rhythm, and Nuclear factor interleukin-3-regulated protein-like: W5NR08_SHEEP, CLOCK, CIPC, CRY2, NFIL3, W5P7U9_SHEEP, ARNTL, BHLHE40, PER3, DBP, RORB, NR1D1, NPAS2, W5Q164_SHEEP, BTRC, LINC01862, CSNK1D, W5Q683_SHEEP, CRY1, PER2, PER1, ARNTL2, BHLHE41, RORA
Circadian rhythm, and CLOCK-BMAL transcription complex: W5NR08_SHEEP, CLOCK, CIPC, CRY2, NFIL3, ARNTL, BHLHE40, PER3, NR1D1, NPAS2, W5Q164_SHEEP, BTRC, CSNK1D, CRY1, PER2, PER1, ARNTL2, BHLHE41
Circadian rhythm: W5NR08_SHEEP, CLOCK, CRY2, ARNTL, PER3, W5Q164_SHEEP, BTRC, CSNK1D, CRY1, PER2, PER1
DNA photolyase, and CLOCK-BMAL transcription complex: CLOCK, CRY2, ARNTL, CRY1, PER2
